Organism: Rosa multiflora
Source: RmultifloraCyc enzyme list, placed on PMN pathways by enzyme name (computationally predicted pathway/genome database)

Reaction steps:
1. all holo-acyl carrier proteins + H2O => 4'-phosphopantetheine + all apo-acyl carrier proteins + H+ (EC 3.1.4.14)
   no enzyme is linked to this step in the database
   follows step 2
2. all apo-acyl carrier proteins + coenzyme A => adenosine 3',5'-bisphosphate + all holo-acyl carrier proteins + H+ (EC 2.7.8.7)
   enzyme: holo-[acyl-carrier-protein] synthase, encoded by RMU_SC0006111.1_G000001, RMU_SC0003422.1_G000008

Genes (2): RMU_SC0006111.1_G000001, RMU_SC0003422.1_G000008

This is the pathway acyl carrier protein metabolism

Identifier: PWY-6012
Synonyms: [acp] metabolism; ACP metabolism
Pathway class: Protein Modification
Evidence in the reference record: experimental

Summary (from the reference record of this pathway):
All polyketide synthases, fatty-acid synthases and non-ribosomal peptide synthases require post-translational modification of their constituent acyl-carrier-protein (ACP) domains to become catalytically active. The inactive apo-proteins are converted into their active holo-forms by transfer of the 4'-phosphopantetheine moiety of coenzyme A to the side chain hydroxy group of a conserved serine residue in each ACP domain. The human 4'-phosphopantetheinyl transferase enzyme can activate both the ACP domain of the human cytosolic multifunctional fatty acid synthase and that associated with human mitochondria as well as peptidyl-carrier and acyl-carrier proteins from prokaryotes [PMID 12815048]. In yeast, on the other hand, three different enzymes catalyze the activation of different ACP proteins. Removal of the 4-phosphopantetheinyl moiety from holo-ACP is carried out by EC 3.1.4.14, acyl carrier protein phosphodiesterase. The enzyme from E. coli has been characterized, and found not to be essential for growth. Its physiological role of is unknown [PMID 16107329].
